Organism: Mus musculus (translated from human by orthology)
Evidence: text mining, prediction, high-throughput screens or automatic expansion of pathway diagrams; not curated as such by hand

Text-mined or predicted regulation:
Transcription factors without a cited paper, each regulates transcription of [this gene product]: Cebpa [ARACNe-GTEx, PAZAR, DoRothEA confidence D]; Ctcf, Egr1, Hnf4a [PAZAR, DoRothEA confidence D]; Fos [JASPAR, PAZAR, DoRothEA confidence C]; Maff, Mafk, Rxra, Srebf1 [ENCODE-proximal]

Target: Sgk2
Identifier: Q9QZS5
Protein name: Serine/threonine-protein kinase Sgk2